Myo-inositol biosynthesis in Lachancea quebecensis

Class: Polyol metabolism. Proteins placed by automatic annotation (unreviewed entries).

Sub-pathway: myo-inositol from D-glucose 6-phosphate
Step 2 of 2: inositol-phosphate phosphatase (EC 3.1.3.25). Genes: LAQU0_S11e02344g (A0A0N7MLZ9), LAQU0_S11e02498g (A0A0P1KUV1)
  a myo-inositol phosphate + H2O = myo-inositol + phosphate [RHEA:24056]
